Organism: Beta vulgaris subsp. vulgaris
Source: MapMan bin assignment (MapMan store resource 534)

4-epimerase (4):
bv1_019010_rtss, bv3_065540_ajze, bv5_102110_qyme, bv8_191980_qwhh

Salvage (1):
bv8_198230_iyym

MapMan bin: Carbohydrate metabolism > nucleotide sugar biosynthesis > UDP-D-galacturonic acid biosynthesis
Identifier: 3.13.4
Parent bin: Carbohydrate metabolism > nucleotide sugar biosynthesis
Child terms with annotated genes: Carbohydrate metabolism > nucleotide sugar biosynthesis > UDP-D-galacturonic acid biosynthesis > UDP-D-glucuronic acid 4-epimerase (4); Carbohydrate metabolism > nucleotide sugar biosynthesis > UDP-D-galacturonic acid biosynthesis > salvage biosynthesis (1)
